Organism: Musa acuminata
Source: PlantRegMap
Method: promoter scan with the factor's binding motif, no further support

Genes with the motif in their promoter (345):
GSMUA_Achr10G01030_001, GSMUA_Achr10G02410_001, GSMUA_Achr10G03070_001, GSMUA_Achr10G03730_001, GSMUA_Achr10G04660_001, GSMUA_Achr10G06550_001, GSMUA_Achr10G06570_001, GSMUA_Achr10G07040_001, GSMUA_Achr10G07980_001, GSMUA_Achr10G08830_001, GSMUA_Achr10G09350_001, GSMUA_Achr10G09540_001, GSMUA_Achr10G09920_001, GSMUA_Achr10G09970_001, GSMUA_Achr10G10150_001, GSMUA_Achr10G11010_001, GSMUA_Achr10G13470_001, GSMUA_Achr10G14640_001, GSMUA_Achr10G14690_001, GSMUA_Achr10G16050_001, GSMUA_Achr10G16630_001, GSMUA_Achr10G17260_001, GSMUA_Achr10G17580_001, GSMUA_Achr10G19120_001, GSMUA_Achr10G19130_001,
GSMUA_Achr10G19610_001, GSMUA_Achr10G19760_001, GSMUA_Achr10G20710_001, GSMUA_Achr10G20720_001, GSMUA_Achr10G21460_001, GSMUA_Achr10G23110_001, GSMUA_Achr10G23450_001, GSMUA_Achr10G23870_001, GSMUA_Achr10G23890_001, GSMUA_Achr10G23930_001, GSMUA_Achr10G24210_001, GSMUA_Achr10G24220_001, GSMUA_Achr10G24230_001, GSMUA_Achr10G24300_001, GSMUA_Achr10G24420_001, GSMUA_Achr10G25680_001, GSMUA_Achr10G25720_001, GSMUA_Achr10G28620_001, GSMUA_Achr10G29380_001, GSMUA_Achr10G29740_001, GSMUA_Achr10G30040_001, GSMUA_Achr10G30350_001, GSMUA_Achr10G30490_001, GSMUA_Achr10G30910_001, GSMUA_Achr11G00950_001,
GSMUA_Achr11G01940_001, GSMUA_Achr11G02100_001, GSMUA_Achr11G03770_001, GSMUA_Achr11G03810_001, GSMUA_Achr11G03820_001, GSMUA_Achr11G05240_001, GSMUA_Achr11G05540_001, GSMUA_Achr11G05990_001, GSMUA_Achr11G06900_001, GSMUA_Achr11G10640_001, GSMUA_Achr11G11770_001, GSMUA_Achr11G15380_001, GSMUA_Achr11G16090_001, GSMUA_Achr11G16510_001, GSMUA_Achr11G17470_001, GSMUA_Achr11G19480_001, GSMUA_Achr11G19500_001, GSMUA_Achr11G21530_001, GSMUA_Achr11G21860_001, GSMUA_Achr11G25810_001, GSMUA_Achr11G26190_001, GSMUA_Achr1G00330_001, GSMUA_Achr1G03650_001, GSMUA_Achr1G04090_001, GSMUA_Achr1G05660_001,
GSMUA_Achr1G06080_001, GSMUA_Achr1G06552_001, GSMUA_Achr1G07090_001, GSMUA_Achr1G07242_001, GSMUA_Achr1G11890_001, GSMUA_Achr1G12310_001, GSMUA_Achr1G13832_001, GSMUA_Achr1G13833_001, GSMUA_Achr1G15770_001, GSMUA_Achr1G16140_001, GSMUA_Achr1G16950_001, GSMUA_Achr1G18750_001, GSMUA_Achr1G20390_001, GSMUA_Achr1G20480_001, GSMUA_Achr1G25650_001, GSMUA_Achr1G25710_001, GSMUA_Achr1G25920_001, GSMUA_Achr1G28010_001, GSMUA_Achr2G00470_001, GSMUA_Achr2G00550_001, GSMUA_Achr2G01520_001, GSMUA_Achr2G01630_001, GSMUA_Achr2G02340_001, GSMUA_Achr2G03950_001, GSMUA_Achr2G06030_001,
GSMUA_Achr2G07770_001, GSMUA_Achr2G07790_001, GSMUA_Achr2G09030_001, GSMUA_Achr2G11430_001, GSMUA_Achr2G13790_001, GSMUA_Achr2G13960_001, GSMUA_Achr2G14080_001, GSMUA_Achr2G14370_001, GSMUA_Achr2G14410_001, GSMUA_Achr2G14640_001, GSMUA_Achr2G16710_001, GSMUA_Achr2G18850_001, GSMUA_Achr2G19010_001, GSMUA_Achr2G19580_001, GSMUA_Achr2G20610_001, GSMUA_Achr2G21440_001, GSMUA_Achr2G21700_001, GSMUA_Achr2G22950_001, GSMUA_Achr3G00180_001, GSMUA_Achr3G00480_001, GSMUA_Achr3G01960_001, GSMUA_Achr3G02210_001, GSMUA_Achr3G02310_001, GSMUA_Achr3G04110_001, GSMUA_Achr3G05610_001,
GSMUA_Achr3G07133_001, GSMUA_Achr3G07150_001, GSMUA_Achr3G08900_001, GSMUA_Achr3G09050_001, GSMUA_Achr3G09250_001, GSMUA_Achr3G09330_001, GSMUA_Achr3G15670_001, GSMUA_Achr3G17430_001, GSMUA_Achr3G17980_001, GSMUA_Achr3G18060_001, GSMUA_Achr3G18100_001, GSMUA_Achr3G19970_001, GSMUA_Achr3G23120_001, GSMUA_Achr3G23440_001, GSMUA_Achr3G28300_001, GSMUA_Achr3G28310_001, GSMUA_Achr3G29140_001, GSMUA_Achr3G31260_001, GSMUA_Achr3G31350_001, GSMUA_Achr3G31580_001, GSMUA_Achr3G31730_001, GSMUA_Achr3G31740_001, GSMUA_Achr3G32150_001, GSMUA_Achr3G32460_001, GSMUA_Achr4G00130_001,
GSMUA_Achr4G00550_001, GSMUA_Achr4G01870_001, GSMUA_Achr4G08220_001, GSMUA_Achr4G09390_001, GSMUA_Achr4G10490_001, GSMUA_Achr4G11490_001, GSMUA_Achr4G12030_001, GSMUA_Achr4G14020_001, GSMUA_Achr4G14090_001, GSMUA_Achr4G14640_001, GSMUA_Achr4G15410_001, GSMUA_Achr4G16400_001, GSMUA_Achr4G17600_001, GSMUA_Achr4G18970_001, GSMUA_Achr4G18980_001, GSMUA_Achr4G20970_001, GSMUA_Achr4G21600_001, GSMUA_Achr4G22450_001, GSMUA_Achr4G22500_001, GSMUA_Achr4G22850_001, GSMUA_Achr4G23280_001, GSMUA_Achr4G24940_001, GSMUA_Achr4G26230_001, GSMUA_Achr4G28810_001, GSMUA_Achr4G32590_001,
GSMUA_Achr4G33130_001, GSMUA_Achr5G01510_001, GSMUA_Achr5G01590_001, GSMUA_Achr5G02410_001, GSMUA_Achr5G04410_001, GSMUA_Achr5G08210_001, GSMUA_Achr5G09280_001, GSMUA_Achr5G10850_001, GSMUA_Achr5G12120_001, GSMUA_Achr5G13510_001, GSMUA_Achr5G13600_001, GSMUA_Achr5G13770_001, GSMUA_Achr5G17140_001, GSMUA_Achr5G19490_001, GSMUA_Achr5G22260_001, GSMUA_Achr5G22280_001, GSMUA_Achr5G24100_001, GSMUA_Achr5G25030_001, GSMUA_Achr5G25880_001, GSMUA_Achr5G25950_001, GSMUA_Achr5G26280_001, GSMUA_Achr5G27360_001, GSMUA_Achr5G27650_001, GSMUA_Achr5G28000_001, GSMUA_Achr6G00220_001,
GSMUA_Achr6G00720_001, GSMUA_Achr6G01130_001, GSMUA_Achr6G02400_001, GSMUA_Achr6G03240_001, GSMUA_Achr6G04700_001, GSMUA_Achr6G04790_001, GSMUA_Achr6G04940_001, GSMUA_Achr6G05420_001, GSMUA_Achr6G05550_001, GSMUA_Achr6G07330_001, GSMUA_Achr6G09110_001, GSMUA_Achr6G09470_001, GSMUA_Achr6G11640_001, GSMUA_Achr6G12730_001, GSMUA_Achr6G13530_001, GSMUA_Achr6G18460_001, GSMUA_Achr6G18710_001, GSMUA_Achr6G19290_001, GSMUA_Achr6G20520_001, GSMUA_Achr6G21270_001, GSMUA_Achr6G21390_001, GSMUA_Achr6G21730_001, GSMUA_Achr6G23490_001, GSMUA_Achr6G25080_001, GSMUA_Achr6G25090_001,
GSMUA_Achr6G25110_001, GSMUA_Achr6G26360_001, GSMUA_Achr6G27760_001, GSMUA_Achr6G27880_001, GSMUA_Achr6G29000_001, GSMUA_Achr6G29400_001, GSMUA_Achr6G32400_001, GSMUA_Achr6G33900_001, GSMUA_Achr6G33910_001, GSMUA_Achr6G35000_001, GSMUA_Achr6G35090_001, GSMUA_Achr6G35830_001, GSMUA_Achr6G36130_001, GSMUA_Achr7G00490_001, GSMUA_Achr7G00510_001, GSMUA_Achr7G01950_001, GSMUA_Achr7G03110_001, GSMUA_Achr7G08540_001, GSMUA_Achr7G09170_001, GSMUA_Achr7G11090_001, GSMUA_Achr7G14530_001, GSMUA_Achr7G15570_001, GSMUA_Achr7G16660_001, GSMUA_Achr7G17350_001, GSMUA_Achr7G18330_001,
GSMUA_Achr7G19620_001, GSMUA_Achr7G20480_001, GSMUA_Achr7G22060_001, GSMUA_Achr7G24150_001, GSMUA_Achr7G24700_001, GSMUA_Achr8G00900_001, GSMUA_Achr8G00990_001, GSMUA_Achr8G03640_001, GSMUA_Achr8G03650_001, GSMUA_Achr8G03665_001, GSMUA_Achr8G04230_001, GSMUA_Achr8G05740_001, GSMUA_Achr8G06480_001, GSMUA_Achr8G07830_001, GSMUA_Achr8G08430_001, GSMUA_Achr8G10520_001, GSMUA_Achr8G14480_001, GSMUA_Achr8G17190_001, GSMUA_Achr8G17540_001, GSMUA_Achr8G19460_001, GSMUA_Achr8G19790_001, GSMUA_Achr8G20380_001, GSMUA_Achr8G20720_001, GSMUA_Achr8G22040_001, GSMUA_Achr8G22050_001,
GSMUA_Achr8G22160_001, GSMUA_Achr8G22480_001, GSMUA_Achr8G22600_001, GSMUA_Achr8G23160_001, GSMUA_Achr8G26290_001, GSMUA_Achr8G27600_001, GSMUA_Achr8G29850_001, GSMUA_Achr8G32440_001, GSMUA_Achr8G32700_001, GSMUA_Achr8G32960_001, GSMUA_Achr8G33480_001, GSMUA_Achr8G34310_001, GSMUA_Achr9G00050_001, GSMUA_Achr9G00060_001, GSMUA_Achr9G00920_001, GSMUA_Achr9G02170_001, GSMUA_Achr9G02630_001, GSMUA_Achr9G03050_001, GSMUA_Achr9G03060_001, GSMUA_Achr9G03890_001, GSMUA_Achr9G05210_001, GSMUA_Achr9G05600_001, GSMUA_Achr9G06230_001, GSMUA_Achr9G06290_001, GSMUA_Achr9G07730_001,
GSMUA_Achr9G09440_001, GSMUA_Achr9G10420_001, GSMUA_Achr9G13530_001, GSMUA_Achr9G14480_001, GSMUA_Achr9G14840_001, GSMUA_Achr9G18000_001, GSMUA_Achr9G18060_001, GSMUA_Achr9G18700_001, GSMUA_Achr9G19320_001, GSMUA_Achr9G21130_001, GSMUA_Achr9G21350_001, GSMUA_Achr9G22250_001, GSMUA_Achr9G23250_001, GSMUA_Achr9G24360_001, GSMUA_Achr9G25600_001, GSMUA_Achr9G25860_001, GSMUA_Achr9G26100_001, GSMUA_Achr9G26800_001, GSMUA_Achr9G27340_001, GSMUA_Achr9G28450_001, GSMUA_Achr9G30220_001, GSMUA_Achr9G30470_001, GSMUA_AchrUn_randomG02650_001, GSMUA_AchrUn_randomG04390_001, GSMUA_AchrUn_randomG04660_001,
GSMUA_AchrUn_randomG05790_001, GSMUA_AchrUn_randomG06720_001, GSMUA_AchrUn_randomG07470_001, GSMUA_AchrUn_randomG07510_001, GSMUA_AchrUn_randomG09150_001, GSMUA_AchrUn_randomG11710_001, GSMUA_AchrUn_randomG15280_001, GSMUA_AchrUn_randomG15290_001, GSMUA_AchrUn_randomG17180_001, GSMUA_AchrUn_randomG17190_001, GSMUA_AchrUn_randomG17320_001, GSMUA_AchrUn_randomG17690_001, GSMUA_AchrUn_randomG18770_001, GSMUA_AchrUn_randomG18900_001, GSMUA_AchrUn_randomG19910_001, GSMUA_AchrUn_randomG20880_001, GSMUA_AchrUn_randomG25710_001, GSMUA_AchrUn_randomG25770_001, GSMUA_AchrUn_randomG27990_001, GSMUA_AchrUn_randomG28830_001

Regulon: GSMUA_Achr11G02230_001 targets
